EMBL GEMs Dasania marina DSM 21967: Membrane Lipid Metabolism
Organism: Dasania marina DSM 21967
55 reactions and 34 genes.
The model file names no subsystems; reactions are grouped by the subsystem or pathway that their identifiers have in BiGG, VMH, KEGG or MetaCyc, so a group may be only a fragment of its pathway.

1. Acyl-CoA dehydrogenase (butanoyl-CoA) (ACOAD1f), EC 1.3.99.3
   Butanoyl-CoA + FAD <=> Crotonoyl-CoA + FADH2  (cytosol)
   Genes: WP_019528271.1 or WP_019528283.1 or WP_019529127.1 or WP_019529426.1 or WP_019530886.1 or WP_019531530.1

2. 3-hydroxyacyl-CoA dehydratase (3-hydroxybutanoyl-CoA) (ECOAH1), EC 4.2.1.55
   (S)-3-Hydroxybutanoyl-CoA <=> Crotonoyl-CoA + H2O  (cytosol)
   Genes: WP_019528282.1 or WP_019528288.1 or WP_019528497.1 or WP_019528963.1 or WP_019529126.1 or WP_019530887.1 or WP_019530895.1

3. Acyl-CoA dehydrogenase (hexanoyl-CoA) (ACOAD2f), EC 1.3.99.3
   FAD + Hexanoyl-CoA (n-C6:0CoA) <=> FADH2 + Trans-Hex-2-enoyl-CoA  (cytosol)
   Genes: WP_019528271.1 or WP_019528283.1 or WP_019529127.1 or WP_019529426.1 or WP_019530886.1 or WP_019531530.1

4. 3-hydroxyacyl-CoA dehydratase (3-hydroxyhexanoyl-CoA) (ECOAH2), EC 4.2.1.74
   (S)-3-Hydroxyhexanoyl-CoA <=> H2O + Trans-Hex-2-enoyl-CoA  (cytosol)
   Genes: WP_019528282.1 or WP_019528288.1 or WP_019528497.1 or WP_019528963.1 or WP_019529126.1 or WP_019530887.1 or WP_019530895.1

5. Acyl-CoA dehydrogenase (octanoyl-CoA) (ACOAD3f), EC 1.3.99.3
   FAD + Octanoyl-CoA (n-C8:0CoA) <=> FADH2 + Trans-Oct-2-enoyl-CoA  (cytosol)
   Genes: WP_019528271.1 or WP_019528283.1 or WP_019529127.1 or WP_019529426.1 or WP_019530886.1 or WP_019531530.1

6. 3-hydroxyacyl-CoA dehydratase (3-hydroxyoctanoyl-CoA) (ECOAH3), EC 4.2.1.74
   (S)-3-Hydroxyoctanoyl-CoA <=> H2O + Trans-Oct-2-enoyl-CoA  (cytosol)
   Genes: WP_019528282.1 or WP_019528288.1 or WP_019528497.1 or WP_019528963.1 or WP_019529126.1 or WP_019530887.1 or WP_019530895.1

7. Acyl-CoA dehydrogenase (dodecanoyl-CoA) (ACOAD5f), EC 1.3.99.3
   Dodecanoyl-CoA (n-C12:0CoA) + FAD => Trans-Dodec-2-enoyl-CoA + FADH2  (cytosol)
   Genes: WP_019528271.1 or WP_019528283.1 or WP_019529127.1 or WP_019529426.1 or WP_019530886.1 or WP_019531530.1

8. 3-hydroxyacyl-CoA dehydratase (3-hydroxydodecanoyl-CoA) (ECOAH5), EC 4.2.1.74
   (S)-3-Hydroxydodecanoyl-CoA <=> Trans-Dodec-2-enoyl-CoA + H2O  (cytosol)
   Genes: WP_019528282.1 or WP_019528288.1 or WP_019528497.1 or WP_019528963.1 or WP_019529126.1 or WP_019530895.1

9. Acyl-CoA dehydrogenase (tetradecanoyl-CoA) (ACOAD6f), EC 1.3.99.3
   FAD + Tetradecanoyl-CoA (n-C14:0CoA) <=> FADH2 + Trans-Tetradec-2-enoyl-CoA  (cytosol)
   Genes: WP_019528271.1 or WP_019528283.1 or WP_019529127.1 or WP_019529426.1 or WP_019530886.1 or WP_019531530.1

10. 3-cis-2-trans-enoyl-CoA isomerase (CTECOAI6), EC 5.3.3.8
   Tetradecenoyl-CoA (n-C14:1CoA) <=> Trans-Tetradec-2-enoyl-CoA  (cytosol)
   Genes: WP_019528282.1 or WP_019528288.1 or WP_019528497.1 or WP_019528845.1 or WP_019529126.1 or WP_019530895.1

11. 3-hydroxyacyl-CoA dehydratase (3-hydroxytetradecanoyl-CoA) (ECOAH6), EC 4.2.1.74
   (S)-3-Hydroxytetradecanoyl-CoA <=> H2O + Trans-Tetradec-2-enoyl-CoA  (cytosol)
   Genes: WP_019528282.1 or WP_019528288.1 or WP_019528497.1 or WP_019528963.1 or WP_019529126.1 or WP_019530887.1 or WP_019530895.1

12. Acyl-CoA dehydrogenase (octadecanoyl-CoA) (ACOAD8f)
   FAD + Stearoyl-CoA (n-C18:0CoA) <=> FADH2 + Trans-Octadec-2-enoyl-CoA  (cytosol)
   Genes: WP_019528271.1 or WP_019528283.1 or WP_019529127.1 or WP_019529426.1 or WP_019530886.1 or WP_019531530.1

13. 3-cis-2-trans-enoyl-CoA isomerase (CTECOAI8), EC 5.3.3.8
   Octadecenoyl-CoA (n-C18:1CoA) <=> Trans-Octadec-2-enoyl-CoA  (cytosol)
   Genes: WP_019528282.1 or WP_019528288.1 or WP_019528497.1 or WP_019528845.1 or WP_019529126.1 or WP_019530895.1

14. 3-hydroxyacyl-CoA dehydratase (3-hydroxyoctadecanoyl-CoA) (ECOAH8), EC 4.2.1.134
   (S)-3-Hydroxyoctadecanoyl-CoA <=> H2O + Trans-Octadec-2-enoyl-CoA  (cytosol)
   Genes: WP_019528282.1 or WP_019528288.1 or WP_019528497.1 or WP_019528963.1 or WP_019529126.1 or WP_019530895.1

15. 3-cis-2-trans-enoyl-CoA isomerase (CTECOAI7), EC 5.3.3.8
   Hexadecenoyl-CoA (n-C16:1CoA) <=> Trans-Hexadec-2-enoyl-CoA  (cytosol)
   Genes: WP_019528282.1 or WP_019528288.1 or WP_019528497.1 or WP_019528845.1 or WP_019529126.1 or WP_019530895.1

16. Acyl-CoA dehydrogenase (hexadecanoyl-CoA) (ACOAD7f), EC 1.3.99.3
   FAD + Palmitoyl-CoA (n-C16:0CoA) <=> FADH2 + Trans-Hexadec-2-enoyl-CoA  (cytosol)
   Genes: WP_019528271.1 or WP_019528283.1 or WP_019529127.1 or WP_019529426.1 or WP_019530886.1 or WP_019531530.1

17. 3-hydroxyacyl-CoA dehydratase (3-hydroxyhexadecanoyl-CoA) (ECOAH7), EC 4.2.1.74
   (S)-3-Hydroxyhexadecanoyl-CoA <=> H2O + Trans-Hexadec-2-enoyl-CoA  (cytosol)
   Genes: WP_019528282.1 or WP_019528288.1 or WP_019528497.1 or WP_019528963.1 or WP_019529126.1 or WP_019530887.1 or WP_019530895.1

18. Phosphatidic acid synthase (Ecoli) (PASYN_EC)
   Glycerol 3-phosphate + 0.14 Cis-hexadec-9-enoyl-[acyl-carrier protein] (n-C16:1) + 0.04 Myristoyl-ACP (n-C14:0ACP) + Cis-octadec-11-enoyl-[acyl-carrier protein] (n-C18:1) + 0.72 Palmitoyl-ACP (n-C16:0ACP) + 0.1 Cis-tetradec-7-enoyl-[acyl-carrier protein] (n-C14:1) => 2 Acyl carrier protein + 0.02 Phosphatidate (E.coli)  (cytosol)

19. Acetyl-CoA ACP transacylase (ACOATA), EC 2.3.1.86
   Acyl carrier protein + Acetyl-CoA <=> Acetyl-ACP + CoA  (cytosol)
   Genes: WP_019528627.1 or WP_019531070.1 or WP_026244634.1

20. Beta-ketoacyl-ACP synthase (KAS14), EC 2.3.1.86
   Acetyl-ACP + H+ + Malonyl-[acyl-carrier protein] => Acyl carrier protein + Acetoacetyl-ACP + CO2  (cytosol)
   Genes: WP_019528627.1 or WP_019531070.1 or WP_026244634.1 or WP_035801998.1

21. Malonyl-CoA-ACP transacylase (MCOATA), EC 2.3.1.86
   Acyl carrier protein + Malonyl-CoA <=> CoA + Malonyl-[acyl-carrier protein]  (cytosol)
   Genes: WP_026244606.1 or (WP_019530303.1 and WP_026244606.1)

22. Beta-ketoacyl-ACP synthase (2) (KAS15), EC 2.3.1.180
   Acetyl-CoA + H+ + Malonyl-[acyl-carrier protein] => Acetoacetyl-ACP + CO2 + CoA  (cytosol)
   Genes: WP_019528627.1 or WP_026244634.1

23. 3-hydroxy-myristoyl-ACP synthesis (KAS16)
   Dodecanoyl-ACP (n-C12:0ACP) + 2 H+ + Malonyl-[acyl-carrier protein] + NADPH => (R)-3-Hydroxytetradecanoyl-[acyl-carrier protein] + Acyl carrier protein + CO2 + NADP+  (cytosol)
   Genes: WP_019531665.1 and WP_035801998.1

24. Malonyl-ACP decarboxylase (MACPD), EC 4.1.1.87
   H+ + Malonyl-[acyl-carrier protein] => Acetyl-ACP + CO2  (cytosol)
   Genes: WP_019528627.1 or WP_019531070.1 or WP_026244634.1

25. CDP-Diacylglycerol synthetase (Ecoli) (DASYN_EC)
   CTP + H+ + 0.02 Phosphatidate (E.coli) <=> Diphosphate + 0.02 CDPdiacylglycerol (E coli)  (cytosol)
   Genes: WP_026244642.1

26. Phosphatidylglycerol synthase (Ecoli) (PGSA_EC)
   Glycerol 3-phosphate + 0.02 CDPdiacylglycerol (E coli) <=> CMP + H+ + 0.02 Phosphatidylglycerophosphate (Ecoli)  (cytosol)
   Genes: WP_019530248.1

27. Phosphatidylglycerol phosphate phosphatase (Ecoli) (PGPP_EC), EC 3.1.3.27
   H2O + 0.02 Phosphatidylglycerophosphate (Ecoli) => Phosphate + 0.02 Phosphatidylglycerol (Ecoli)  (cytosol)
   Genes: WP_019529592.1

28. Acetyl-CoA C-acetyltransferase (ACACT1r), EC 2.3.1.9
   2 Acetyl-CoA <=> Acetoacetyl-CoA + CoA  (cytosol)
   Genes: WP_019528262.1 or WP_019531012.1 or WP_026244507.1

29. 3-hydroxyacyl-CoA dehydrogenase (acetoacetyl-CoA) (HACD1), EC 1.1.1.35
   Acetoacetyl-CoA + H+ + NADH <=> (S)-3-Hydroxybutanoyl-CoA + NAD+  (cytosol)
   Genes: WP_019528963.1 or WP_019529126.1 or WP_019529416.1

30. 3-hydroxyacyl-CoA dehydrogenase (acetoacetyl-CoA) (HACD1i), EC 1.1.1.35
   (S)-3-Hydroxybutanoyl-CoA + NAD+ => Acetoacetyl-CoA + H+ + NADH  (cytosol)
   Genes: WP_019528845.1 or WP_019528963.1 or WP_019529126.1

31. 3-ketoacyl-CoA thiolase (KAT1), EC 2.3.1.9
   Acetoacetyl-CoA + CoA => 2 Acetyl-CoA  (cytosol)
   Genes: WP_019529125.1 or WP_019530888.1

32. Acetyl-CoA C-acyltransferase (butanoyl-CoA) (r) (ACACT2r), EC 2.3.1.9
   Acetyl-CoA + Butanoyl-CoA <=> 3-Oxohexanoyl-CoA + CoA  (cytosol)
   Genes: WP_019531012.1

33. 3-hydroxyacyl-CoA dehydrogenase (3-oxohexanoyl-CoA) (HACD2), EC 1.1.1.35
   3-Oxohexanoyl-CoA + H+ + NADH <=> (S)-3-Hydroxyhexanoyl-CoA + NAD+  (cytosol)
   Genes: WP_019528963.1 or WP_019529126.1 or WP_019529416.1

34. 3-hydroxyacyl-CoA dehydrogenase (3-oxohexanoyl-CoA) (HACD2i), EC 1.1.1.35
   (S)-3-Hydroxyhexanoyl-CoA + NAD+ => 3-Oxohexanoyl-CoA + H+ + NADH  (cytosol)
   Genes: WP_019528845.1 or WP_019528963.1 or WP_019529126.1

35. Acetyl-CoA C-acyltransferase (hexanoyl-CoA) (r) (ACACT3r), EC 2.3.1.9
   Acetyl-CoA + Hexanoyl-CoA (n-C6:0CoA) <=> 3-Oxooctanoyl-CoA + CoA  (cytosol)
   Genes: WP_019531012.1

36. 3-hydroxyacyl-CoA dehydrogenase (3-oxooctanoyl-CoA) (HACD3), EC 1.1.1.35
   3-Oxooctanoyl-CoA + H+ + NADH <=> (S)-3-Hydroxyoctanoyl-CoA + NAD+  (cytosol)
   Genes: WP_019528963.1 or WP_019529126.1 or WP_019529416.1

37. 3-hydroxyacyl-CoA dehydrogenase (3-oxooctanoyl-CoA) (HACD3i), EC 1.1.1.35
   (S)-3-Hydroxyoctanoyl-CoA + NAD+ => 3-Oxooctanoyl-CoA + H+ + NADH  (cytosol)
   Genes: WP_019528845.1 or WP_019528963.1 or WP_019529126.1

38. Acetyl-CoA C-acyltransferase (octanoyl-CoA) (r) (ACACT4r), EC 2.3.1.9
   Acetyl-CoA + Octanoyl-CoA (n-C8:0CoA) <=> 3-Oxodecanoyl-CoA + CoA  (cytosol)
   Genes: WP_019531012.1

39. 3-hydroxyacyl-CoA dehydrogenase (3-oxodecanoyl-CoA) (HACD4), EC 1.1.1.35
   3-Oxodecanoyl-CoA + H+ + NADH <=> (S)-3-Hydroxydecanoyl-CoA + NAD+  (cytosol)
   Genes: WP_019528963.1 or WP_019529126.1 or WP_019529416.1

40. 3-hydroxyacyl-CoA dehydratase (3-hydroxydecanoyl-CoA) (ECOAH4), EC 4.2.1.74
   (S)-3-Hydroxydecanoyl-CoA <=> Trans-Dec-2-enoyl-CoA + H2O  (cytosol)
   Genes: WP_019528282.1 or WP_019528288.1 or WP_019528497.1 or WP_019528963.1 or WP_019529126.1 or WP_019530887.1 or WP_019530895.1

41. Acyl-CoA dehydrogenase (decanoyl-CoA) (ACOAD4f), EC 1.3.99.3
   Decanoyl-CoA (n-C10:0CoA) + FAD <=> Trans-Dec-2-enoyl-CoA + FADH2  (cytosol)
   Genes: WP_019528271.1 or WP_019528283.1 or WP_019529127.1 or WP_019529426.1 or WP_019530886.1 or WP_019531530.1

42. 3-hydroxyacyl-CoA dehydrogenase (3-oxodecanoyl-CoA) (HACD4i), EC 1.1.1.35
   (S)-3-Hydroxydecanoyl-CoA + NAD+ => 3-Oxodecanoyl-CoA + H+ + NADH  (cytosol)
   Genes: WP_019528845.1 or WP_019528963.1 or WP_019529126.1

43. Acetyl-CoA C-acyltransferase (dodecanoyl-CoA) (r) (ACACT6r), EC 2.3.1.9
   Acetyl-CoA + Dodecanoyl-CoA (n-C12:0CoA) <=> 3-Oxotetradecanoyl-CoA + CoA  (cytosol)
   Genes: WP_019531012.1

44. 3-hydroxyacyl-CoA dehydrogenase (3-oxotetradecanoyl-CoA) (HACD6), EC 1.1.1.35
   3-Oxotetradecanoyl-CoA + H+ + NADH <=> (S)-3-Hydroxytetradecanoyl-CoA + NAD+  (cytosol)
   Genes: WP_019528963.1 or WP_019529126.1 or WP_019529416.1

45. 3-hydroxyacyl-CoA dehydrogenase (3-oxotetradecanoyl-CoA) (HACD6i), EC 1.1.1.35
   (S)-3-Hydroxytetradecanoyl-CoA + NAD+ => 3-Oxotetradecanoyl-CoA + H+ + NADH  (cytosol)
   Genes: WP_019528845.1 or WP_019528963.1 or WP_019529126.1

46. Acetyl-CoA C-acyltransferase (tetradecanoyl-CoA) (r) (ACACT7r), EC 2.3.1.9
   Acetyl-CoA + Tetradecanoyl-CoA (n-C14:0CoA) <=> 3-Oxohexadecanoyl-CoA + CoA  (cytosol)
   Genes: WP_019531012.1

47. 3-hydroxyacyl-CoA dehydrogenase (3-oxohexadecanoyl-CoA) (HACD7), EC 1.1.1.35
   3-Oxohexadecanoyl-CoA + H+ + NADH <=> (S)-3-Hydroxyhexadecanoyl-CoA + NAD+  (cytosol)
   Genes: WP_019528963.1 or WP_019529126.1 or WP_019529416.1

48. 3-hydroxyacyl-CoA dehydrogenase (3-oxohexadecanoyl-CoA) (HACD7i), EC 1.1.1.35
   (S)-3-Hydroxyhexadecanoyl-CoA + NAD+ => 3-Oxohexadecanoyl-CoA + H+ + NADH  (cytosol)
   Genes: WP_019528845.1 or WP_019528963.1 or WP_019529126.1

49. Acetyl-CoA acyltransferase (hexadecanoyl-CoA), (r) (ACACT8r)
   3-Oxooctadecanoyl-CoA + CoA <=> Acetyl-CoA + Palmitoyl-CoA (n-C16:0CoA)  (cytosol)
   Genes: WP_019531012.1

50. Acetyl-CoA carboxylase (ACCOAC), EC 6.4.1.2
   Acetyl-CoA + ATP + Bicarbonate => ADP + H+ + Malonyl-CoA + Phosphate  (cytosol)
   Genes: WP_019528202.1 and WP_019528203.1 and WP_019529879.1 and WP_019530508.1

51. Acetyl-CoA C-acyltransferase (decanoyl-CoA) (r) (ACACT5r), EC 2.3.1.9
   3-Oxododecanoyl-CoA + CoA => Acetyl-CoA + Decanoyl-CoA (n-C10:0CoA)  (cytosol)
   Genes: WP_019531012.1

52. 3-hydroxyacyl-CoA dehydrogenase (3-oxododecanoyl-CoA) (HACD5), EC 1.1.1.35
   3-Oxododecanoyl-CoA + H+ + NADH <=> (S)-3-Hydroxydodecanoyl-CoA + NAD+  (cytosol)
   Genes: WP_019528963.1 or WP_019529126.1 or WP_019529416.1

53. 3-hydroxyacyl-CoA dehydrogenase (3-oxododecanoyl-CoA) (HACD5i), EC 1.1.1.35
   (S)-3-Hydroxydodecanoyl-CoA + NAD+ => 3-Oxododecanoyl-CoA + H+ + NADH  (cytosol)
   Genes: WP_019528845.1 or WP_019528963.1 or WP_019529126.1

54. 3-hydroxyacyl-CoA dehydrogenase (3-oxooctadecanoyl-CoA), peroxisomal (HACD8), EC 1.1.1.35
   3-Oxooctadecanoyl-CoA + H+ + NADH <=> (S)-3-Hydroxyoctadecanoyl-CoA + NAD+  (cytosol)
   Genes: WP_019528963.1 or WP_019529126.1 or WP_019529416.1

55. 3-hydroxyacyl-CoA dehydrogenase (3-oxooctadecanoyl-CoA) (HACD8i), EC 1.1.1.35
   (S)-3-Hydroxyoctadecanoyl-CoA + NAD+ => 3-Oxooctadecanoyl-CoA + H+ + NADH  (cytosol)
   Genes: WP_019528845.1 or WP_019528963.1 or WP_019529126.1